Pathway: Butanoate metabolism - Campylobacter vicugnae
KEGG pathway camz00650
Organism: Campylobacter vicugnae (Prokaryotes > Bacteria > Campylobacterota > Campylobacter)
The steps and any description are KEGG's general ones. This genome's genes are matched to them by orthology.
Class: Metabolism > Carbohydrate metabolism

Reactions:
Succinate <=> Fumarate. Quinone + Succinate <=> Hydroquinone + Fumarate (R02164, EC 1.3.5.1). Catalysed by succinate dehydrogenase flavoprotein subunit: frdA (CVIC12175_1025); succinate dehydrogenase iron-sulfur subunit: frdB (CVIC12175_1026); succinate dehydrogenase subunit C: frdC (CVIC12175_1024).
Pyruvate => (S)-2-Acetolactate. (S)-2-Acetolactate + CO2 <=> 2 Pyruvate (R00226, EC 2.2.1.6). Catalysed by acetolactate synthase I/II/III large subunit: ilvI (CVIC12175_0800); acetolactate synthase I/III small subunit: ilvH (CVIC12175_0801).
Pyruvate => Acetyl-CoA. 2 Reduced ferredoxin + Acetyl-CoA + CO2 + 2 H+ <=> 2 Oxidized ferredoxin + Pyruvate + CoA (R01196, EC 1.2.7.1, 1.2.7.11). Catalysed by 2-oxoglutarate/2-oxoacid ferredoxin oxidoreductase subunit alpha: oorA (CVIC12175_0840); 2-oxoglutarate/2-oxoacid ferredoxin oxidoreductase subunit beta: oorB (CVIC12175_0839); pyruvate-ferredoxin/flavodoxin oxidoreductase: por (CVIC12175_1194).
Succinyl-CoA <=> Succinate. Succinyl-CoA + Acetate <=> Acetyl-CoA + Succinate (R10343, EC 2.8.3.18). Catalysed by succinyl-CoA:acetate CoA-transferase: CVIC12175_0735.
